Pantothenate/CoA biosynthesis in Planctomyces SH-PL14

Genome GCF_001610835.1 (Planctomycetota); 7 of 13 orthologous groups present.

- PanB, Ketopantoate hydroxymethyltransferase (COG0413; EC 2.1.2.11): VT03_RS26270 (WP_082846553.1, 315 aa), VT03_RS28260 (WP_075096108.1, 269 aa)
  (6R)-5,10-methylene-5,6,7,8-tetrahydrofolate + 3-methyl-2-oxobutanoate + H2O = 2-dehydropantoate + (6S)-5,6,7,8-tetrahydrofolate
- PanD, Aspartate 1-decarboxylase (COG0853; EC 4.1.1.11): VT03_RS26880 (WP_075095864.1, 120 aa)
  L-aspartate + H(+) = beta-alanine + CO2
- GadA, Aspartate 1-decarboxylase (COG0076; EC 4.1.1.11): VT03_RS07640 (WP_075092441.1, 500 aa)
  L-aspartate + H(+) = beta-alanine + CO2
- PanC, Pantothenate synthetase (pantoate--beta-alanine ligase, AMP-forming) (COG0414; EC 6.3.2.1): VT03_RS07700 (WP_075092452.1, 287 aa)
  (R)-pantoate + beta-alanine + ATP = (R)-pantothenate + AMP + diphosphate + H(+)
- CoaBC, Phosphopantothenoylcysteine synthetase (COG0452; EC 4.1.1.36;EC 6.3.2.5): VT03_RS08400 (WP_075092572.1, 220 aa), VT03_RS14030 (WP_075093550.1, 181 aa)
  N-[(R)-4-phosphopantothenoyl]-L-cysteine + H(+) = (R)-4'-phosphopantetheine + CO2; (R)-4'-phosphopantothenate + L-cysteine + CTP = N-[(R)-4-phosphopantothenoyl]-L-cysteine + CMP + diphosphate + H(+)
- CoaD, Phosphopantetheine adenylyltransferase (COG0669; EC 2.7.7.3): VT03_RS07105 (WP_075092353.1, 173 aa)
  (R)-4'-phosphopantetheine + ATP + H(+) = 3'-dephospho-CoA + diphosphate
- CoaE, Dephospho-CoA kinase (COG0237; EC 2.7.1.24): VT03_RS04570 (WP_075091896.1, 205 aa)
  3'-dephospho-CoA + ATP = ADP + CoA + H(+)
Not found in this genome: PanE (COG1893), aPPS (COG1701), CoaA (COG1072), PanK (COG5146), PoK (COG1829), CAB4 (COG1019)
